Gut microbiome atlas model msp_0705: Pentose and glucuronate interconversions
Organism: unclassified Lachnoclostridium (metagenomic species pangenome msp_0705)
11 reactions.
The model file names no subsystems; reactions are grouped by the subsystem or pathway that their identifiers have in BiGG, VMH, KEGG or MetaCyc, so a group may be only a fragment of its pathway.

reaction | equation | compartment | EC | gene rule | PMID
D-xylose:NADP+ 1-oxidoreductase | NADP + Xylose <=> NADPH + H+ + D-Xylonolactone | cytosol | 1.1.1.179 | - | -
ATP:D-ribulose 5-phosphotransferase | ATP + D-Ribulose => ADP + D-Ribulose5-phosphate | cytosol | 2.7.1.16, 2.7.1.47 | - | -
D-Altronate hydro-lyase | D-Altronate => H2O + 2-keto-3-deoxygluconate | cytosol | 4.2.1.7 | - | -
2-Dehydro-3-deoxy-D-gluconate:NAD+ 5-oxidoreductase | NADH + H+ + 2,5-Diketo-3-deoxy-D-gluconate => NAD + 2-keto-3-deoxygluconate | cytosol | 1.1.1.125, 1.1.1.127 | - | -
ATP:D-xylulose 5-phosphotransferase | ATP + D-Lyxulose => ADP + D-Xylulose5-phosphate | cytosol | 2.7.1.17 | - | -
L-ribulose-5-phosphate 4-epimerase | L-ribulose-5-phosphate <=> D-Xylulose5-phosphate | cytosol | 5.1.3.4 | - | -
L-Arabinose ketol-isomerase | L-Arabinose <=> L-Ribulose | cytosol | 5.3.1.4 | - | -
ATP:L-ribulose 5-phosphotransferase | ATP + L-Ribulose => ADP + L-ribulose-5-phosphate | cytosol | 2.7.1.16 | - | -
3-Dehydro-L-gulonate:NAD+ 2-oxidoreductase | NADH + H+ + 2,3-Dioxo-L-gulonate => NAD + 3-Dehydro-L-gulonate | cytosol | 1.1.1.130 | - | -
3-Dehydro-L-gulonate:NADP+ 2-oxidoreductase | NADPH + H+ + 2,3-Dioxo-L-gulonate => NADP + 3-Dehydro-L-gulonate | cytosol | 1.1.1.130 | - | -
beta-D-Glucuronoside glucuronosohydrolase | H2O + Glucuronide => Alcohol + Glucuronate | cytosol | 3.2.1.31 | - | -